Propanoate degradation in Thermomonas brevis

Class: Organic acid metabolism. Proteins placed by automatic annotation (unreviewed entries).

Member: aconitate hydratase (EC 4.2.1.3); 2-methylisocitrate dehydratase (EC 4.2.1.99). Genes: acnB (H9L17_00295, A0A7G9QTJ7)
  citrate = D-threo-isocitrate [RHEA:10336]
  (2S,3R)-3-hydroxybutane-1,2,3-tricarboxylate = 2-methyl-cis-aconitate + H2O [RHEA:17941]
Member: methylisocitrate lyase (EC 4.1.3.30). Genes: prpB (H9L17_12280, A0A7G9QRI3)
  (2S,3R)-3-hydroxybutane-1,2,3-tricarboxylate = pyruvate + succinate [RHEA:16809]
